Mismatch repair - Neisseria musculi
KEGG pathway nmus03430
Organism: Neisseria musculi (Prokaryotes > Bacteria > Betaproteobacteria > Neisseria)
Projected from a reference pathway through KEGG orthologs, so not all of it need apply to this organism.
Class: Genetic Information Processing > Replication and repair

DNA mismatch repair (MMR) is a highly conserved biological pathway that plays a key role in maintaining genomic stability. MMR corrects DNA mismatches generated during DNA replication, thereby preventing mutations from becoming permanent in dividing cells. MMR also suppresses homologous recombination and was recently shown to play a role in DNA damage signaling. Defects in MMR are associated with genome-wide instability, predisposition to certain types of cancer including HNPCC, resistance to certain chemotherapeutic agents, and abnormalities in meiosis and sterility in mammalian systems. The Escherichia coli MMR pathway has been extensively studied and is well characterized. In E. coli, the mismatch-activated MutS-MutL-ATP complex licenses MutH to incise the nearest unmethylated GATC sequence. UvrD and an exonuclease generate a gap. This gap is filled by pol III and DNA ligase. The GATC sites are then methylated by Dam. Several human MMR proteins have been identified based on their homology to E. coli MMR proteins. These include human homologs of MutS and MutL. Although E. coli MutS and MutL proteins are homodimers, human MutS and MutL homologs are heterodimers. The role of hemimethylated dGATC sites as a signal for strand discrimination is not conserved from E. coli to human. Human MMR is presumed to be nick-directed in vivo, and is thought to discriminate daughter and template strands using a strand-specific nick.

Genes:
* mutS (H7A79_2151): DNA mismatch repair protein MutS [K03555]
* mutL (H7A79_0306): DNA mismatch repair MutL family protein [K03572]
* H7A79_2144: uvrD-like helicase C-terminal domain protein [K03657; EC 5.6.2.4]
* xseA (H7A79_1605): exodeoxyribonuclease VII large subunit [K03601; EC 3.1.11.6]
* xseB (H7A79_2159): exodeoxyribonuclease VII small subunit [K03602; EC 3.1.11.6]
* recJ (H7A79_2509): single-stranded-DNA-specific exonuclease RecJ [K07462; EC 3.1.-.-]
* ssb (H7A79_0257): single-stranded DNA-binding family protein [K03111]
* ssb (H7A79_0484): single-stranded DNA-binding family protein [K03111]
* H7A79_0713: single-strand binding family protein [K03111]
* ssb (H7A79_1188): single-stranded DNA-binding family protein [K03111]
* dnaE (H7A79_0066): DNA polymerase III alpha subunit [K02337; EC 2.7.7.7]
* dnaN (H7A79_0002): DNA polymerase III beta subunit [K02338; EC 2.7.7.7]
* dnaX (H7A79_1268): DNA polymerase III subunit gamma and tau [K02343; EC 2.7.7.7]
* holA (H7A79_1668): DNA polymerase III delta subunit [K02340; EC 2.7.7.7]
* holB (H7A79_1565): DNA polymerase III delta' subunit [K02341; EC 2.7.7.7]
* dnaQ (H7A79_1354): DNA polymerase III epsilon subunit [K02342; EC 2.7.7.7]
* H7A79_1847: exonuclease DNA polymerase III epsilon subunit family domain protein [K02342; EC 2.7.7.7]
* H7A79_2033: exonuclease family protein [K02342; EC 2.7.7.7]
* H7A79_1197: DNA polymerase III chi subunit HolC family protein [K02339; EC 2.7.7.7]
* ligA (H7A79_0358): DNA ligase NAD-dependent [K01972; EC 6.5.1.2]
* H7A79_0800: D12 class N6 adenine-specific DNA methyltransferase family protein [K06223; EC 2.1.1.72]
* H7A79_0911: hypothetical protein [K06223; EC 2.1.1.72]
* H7A79_0968: D12 class N6 adenine-specific DNA methyltransferase family protein [K06223; EC 2.1.1.72]
* H7A79_1795: D12 class N6 adenine-specific DNA methyltransferase family protein [K06223; EC 2.1.1.72]
* H7A79_2189: D12 class N6 adenine-specific DNA methyltransferase family protein [K06223; EC 2.1.1.72]
